A KEGG organism pathway
Organism: Allomicrovenator marinus (Prokaryotes > Bacteria > Deltaproteobacteria > Allomicrovenator)
Derived from the reference map by orthology, which does not show that the pathway is active here.

[Reaction sequence 1 (genes listed for only part of it)]
(1) Chorismate <=> Isochorismate (R01717, EC 5.4.4.2). Catalysed by menaquinone-specific isochorismate synthase: FRD01_12815.
(2) Isochorismate => 2-Succinyl-5-enolpyruvyl-6-hydroxy-3-cyclohexene-1-carboxylate. Isochorismate + 2-Oxoglutarate <=> 2-Succinyl-5-enolpyruvyl-6-hydroxy-3-cyclohexene-1-carboxylate + CO2 (R08165, EC 2.2.1.9). Catalysed by 2-succinyl-5-enolpyruvyl-6-hydroxy-3-cyclohexene-1-carboxylate synthase: menD (FRD01_12810).
(3) 2-Succinyl-5-enolpyruvyl-6-hydroxy-3-cyclohexene-1-carboxylate => (1R,6R)-6-Hydroxy-2-succinylcyclohexa-2,4-diene-1-carboxylate. Reaction R08166. No gene is listed for this step.
(4) (1R,6R)-6-Hydroxy-2-succinylcyclohexa-2,4-diene-1-carboxylate => 2-Succinylbenzoate. 2-Succinylbenzoate + H2O <=> (1R,6R)-6-Hydroxy-2-succinylcyclohexa-2,4-diene-1-carboxylate (R04031, EC 4.2.1.113). Catalysed by o-succinylbenzoate synthase: FRD01_12605.
(5) 2-Succinylbenzoate => 2-Succinylbenzoyl-CoA. ATP + 2-Succinylbenzoate + CoA <=> AMP + Diphosphate + 2-Succinylbenzoyl-CoA (R04030, EC 6.2.1.26). Catalysed by o-succinylbenzoate---CoA ligase: menE (FRD01_12610).
(6) 2-Succinylbenzoyl-CoA <=> 1,4-Dihydroxy-2-naphthoyl-CoA. 2-Succinylbenzoyl-CoA <=> 1,4-Dihydroxy-2-naphthoyl-CoA + H2O (R07263, EC 4.1.3.36). Catalysed by naphthoate synthase: FRD01_04965.
(7) 1,4-Dihydroxy-2-naphthoyl-CoA => 1,4-Dihydroxy-2-naphthoate. 1,4-Dihydroxy-2-naphthoyl-CoA + H2O <=> 1,4-Dihydroxy-2-naphthoate + CoA (R07262, EC 3.1.2.28). Catalysed by 1,4-dihydroxy-2-naphthoyl-CoA hydrolase: FRD01_09920.
(8) 1,4-Dihydroxy-2-naphthoate + all-trans-Polyprenyl diphosphate => Demethylmenaquinol. all-trans-Polyprenyl diphosphate + 1,4-Dihydroxy-2-naphthoate <=> Demethylmenaquinol + Diphosphate + CO2 (R10757, EC 2.5.1.74). Catalysed by 1,4-dihydroxy-2-naphthoate polyprenyltransferase: FRD01_12805.
(9) Demethylmenaquinol => Menaquinol. Demethylmenaquinol + S-Adenosyl-L-methionine <=> Menaquinol + S-Adenosyl-L-homocysteine (R09736, EC 2.1.1.163). Catalysed by demethylmenaquinone methyltransferase / 2-methoxy-6-polyprenyl-1,4-benzoquinol methylase: ubiE (FRD01_09925).

[Further reactions]
- 2-Methoxy-6-all-trans-polyprenyl-1,4-benzoquinol => 5-Methoxy-2-methyl-3-(all-trans-polyprenyl)benzene-1,4-diol. S-Adenosyl-L-methionine + 2-Methoxy-6-all-trans-polyprenyl-1,4-benzoquinol <=> S-Adenosyl-L-homocysteine + 5-Methoxy-2-methyl-3-(all-trans-polyprenyl)benzene-1,4-diol (R09737, EC 2.1.1.201). Catalysed by demethylmenaquinone methyltransferase / 2-methoxy-6-polyprenyl-1,4-benzoquinol methylase: ubiE.
- Phylloquinone => Phylloquinol. Phylloquinone + NADH + H+ <=> Phylloquinol + NAD+ (R03816, EC 1.6.5.2). Catalysed by NAD(P)H dehydrogenase (quinone): FRD01_05680.
- Menaquinone => Menaquinol. Menaquinone + H+ + NADH <=> Menaquinol + NAD+ (R02964, EC 1.6.5.2). Catalysed by NAD(P)H dehydrogenase (quinone): FRD01_05680.
- 3-(4-Hydroxyphenyl)pyruvate => Homogentisate. 3-(4-Hydroxyphenyl)pyruvate + Oxygen <=> Homogentisate + CO2 (R02521, EC 1.13.11.27). Catalysed by 4-hydroxyphenylpyruvate dioxygenase: hppD (FRD01_21545).
- 2-Polyprenyl-6-methoxy-1,4-benzoquinone + S-Adenosyl-L-methionine <=> 2-Polyprenyl-3-methyl-6-methoxy-1,4-benzoquinone + S-Adenosyl-L-homocysteine (R08774). Catalysed by demethylmenaquinone methyltransferase / 2-methoxy-6-polyprenyl-1,4-benzoquinol methylase: ubiE.

[Compounds on the reference map, across all species]
L-Tyrosine; 4-Hydroxybenzoate; p-Coumaroyl-CoA; Chorismate; Geranyl diphosphate; Geranylgeranyl diphosphate; Ubiquinol; trans-Cinnamate; Homogentisate; 4-Coumarate; Menaquinone; Isochorismate; 3-(4-Hydroxyphenyl)pyruvate; Phylloquinone; alpha-Tocopherol; gamma-Tocopherol; 2-Succinylbenzoate; 4-Hydroxybenzoyl-CoA; 2-Succinylbenzoyl-CoA; Phylloquinol; 1,4-Dihydroxy-2-naphthoate; (R)-3-(4-Hydroxyphenyl)lactate; 4-(beta-D-Glucosyloxy)benzoate; all-trans-Nonaprenyl diphosphate; Phytyl diphosphate; 2-Polyprenylphenol; (1R,6R)-6-Hydroxy-2-succinylcyclohexa-2,4-diene-1-carboxylate; Menaquinol; all-trans-Polyprenyl diphosphate; 4-Hydroxy-3-polyprenylbenzoate; Vitamin K1 epoxide; Spirodilactone; Geranylhydroquinone; 2-Phytyl-1,4-naphthoquinone; delta-Tocopherol; beta-Tocopherol; alpha-Tocotrienol; beta-Tocotrienol; gamma-Tocotrienol; delta-Tocotrienol; 1,4-Dihydroxy-2-naphthoyl-CoA; 2-Methyl-6-phytylquinol; 2,3-Dimethyl-5-phytylquinol; 2-Succinyl-5-enolpyruvyl-6-hydroxy-3-cyclohexene-1-carboxylate; Plastoquinol-9; Futalosine; Dehypoxanthine futalosine; Cyclic dehypoxanthine futalosine; 1,4-Dihydroxy-6-naphthoate; Shikonin; 2-Polyprenyl-6-hydroxyphenol; 2-Polyprenyl-6-methoxyphenol; 3,4-Dihydroxy-5-polyprenylbenzoate; 3-Methoxy-4-hydroxy-5-polyprenylbenzoate; 2-Methyl-6-solanyl-1,4-benzoquinol; Geranyl-hydroxybenzoate; 3''-Hydroxy-geranylhydroquinone; Deoxyshikonin; Dihydroechinofuran; Dihydroshikonofuran; Demethylmenaquinol; 2-Methoxy-6-all-trans-polyprenyl-1,4-benzoquinol; 5-Methoxy-2-methyl-3-(all-trans-polyprenyl)benzene-1,4-diol; 2,3-Epoxymenaquinone; 6-Geranylgeranyl-2-methylbenzene-1,4-diol; 6-Geranylgeranyl-2,3-dimethylbenzene-1,4-diol; 3-[(1-Carboxyvinyl)oxy]benzoate; 6-Amino-6-deoxyfutalosine; Demethylphylloquinol; 3-Demethylubiquinol; 2-Carboxy-1,4-naphthoquinone

Name of this pathway: Ubiquinone and other terpenoid-quinone biosynthesis - Allomicrovenator marinus
KEGG pathway bbae00130
Class: Metabolism > Metabolism of cofactors and vitamins

Ubiquinone (UQ), also called coenzyme Q, and plastoquinone (PQ) are electron carriers in oxidative phosphorylation and photosynthesis, respectively. The quinoid nucleus of ubiquinone is derived from the shikimate pathway; 4-hydroxybenzoate is directly formed from chorismate in bacteria, while it can be formed from either chorismate or tyrosine in yeast. The following biosynthesis of terpenoid moiety involves reactions of prenylation, decarboxylation, and three hydroxylations alternating with three methylations. The order of these reactions are somewhat different between bacteria and yeast. Phylloquinone (vitamin K1), menaquinone (vitamin K2), and tocopherol (vitamin E) are fat-soluble vitamins. Phylloquinone is a compound present in all photosynthetic plants serving as a cofactor for photosystem I-mediated electron transport. Menaquinone is an obligatory component of the electron-transfer pathway in bacteria.

[Related pathways]
- Oxidative phosphorylation; Phenylalanine, tyrosine and tryptophan biosynthesis; Terpenoid backbone biosynthesis
